Organism: Rattus norvegicus (translated from human by orthology)

Regulation collected from pathway and interaction resources:
- Prkd1 (Serine/threonine-protein kinase D1) acts on [this gene product] [HPRD, Lit-BM-17, PhosphoPoint, SPIKE; PMID 14550308, 17145710]
- A0A0G2JSI8 activates [this gene product] [SPIKE; PMID 17721441]
- Signalling regulators without a cited paper, each activates [this gene product]: Fos, Jun, Sp1, Spp1 [Wang]
- A6IS54 induces transcription of [this gene product] [ExTRI, GEREDB, NTNU.Curated; PMID 10605938, 10952993, 11230134, 11444530, 11746217, 12417732, 12716893, 12764133, 14627804, 14998373, 15142038, 16615093, 16847313, 17363595, 18230604, 18337454, 21035574, 8026472, 8467794, 8824273, 9084098, 9582278]
- A0A0G2JSI8 induces transcription of [this gene product] [DoRothEA-A, DoRothEA-reviews, HTRIdb, IntAct, JASPAR, TFactS, DoRothEA confidence D; PMID 11191077, 17721441, 20610535]
- Nfic induces transcription of [this gene product] [ExTRI, NTNU.Curated; PMID 11444530, 12426140, 22228435]
- Nr3c1 induces transcription of [this gene product] [ENCODE-proximal, ExTRI, GEREDB, NTNU.Curated; PMID 19575421, 23508109, 9705897]
- Fos (Protein c-Fos) induces transcription of [this gene product] [ENCODE-proximal, ExTRI, NTNU.Curated, PAZAR, RegNetwork, TRED, DoRothEA confidence D; PMID 14627804, 9264325]
- Nrf1 induces transcription of [this gene product] [ExTRI, NTNU.Curated; PMID 18826952, 24462598]
- A6HB98 induces transcription of [this gene product] [ExTRI, NTNU.Curated, Pavlidis2021, TRRUST, DoRothEA confidence D; PMID 23994556]
- B2DBE3 induces transcription of [this gene product] [ExTRI, NTNU.Curated; PMID 23508109]
- E2f2 induces transcription of [this gene product] [HTRI, HTRIdb, DoRothEA confidence D; PMID 15735762]
- E2f3 induces transcription of [this gene product] [HTRI, HTRIdb, DoRothEA confidence D; PMID 15735762]
- E2f4 induces transcription of [this gene product] [HTRI, HTRIdb, PAZAR, DoRothEA confidence D; PMID 15735762]
- E2f5 induces transcription of [this gene product] [HTRI, HTRIdb, DoRothEA confidence D; PMID 15735762]
- Foxf2 represses transcription of [this gene product] [TRRUST, DoRothEA confidence D; PMID 19562724]
- Rbpj induces transcription of [this gene product] [TFactS; PMID 15979417]
- Binding partners, no direction known: A6KQ84 [HPRD, SPIKE; PMID 15541360, 17145710]; A6KUL8 [Lit-BM-17, SPIKE; PMID 16778767]; Spink7 [HINT, HPRD, IntAct, Lit-BM-17, SPIKE; PMID 12646258, 12970870, 17145710]

Target: Mt2
Identifier: P04355
Protein name: Metallothionein-2